Redox homeostasis > enzymatic reactive oxygen scavenging > superoxide dismutase activities > copper chaperone (CCS)
Eragrostis curvula, MapMan bin assignment (PLAZA 5.0)

Identifier: 10.2.1.4
Parent bin: Redox homeostasis > enzymatic reactive oxygen scavenging > superoxide dismutase activities

Genes assigned to this bin (2):
- EJB05_39629
- EJB05_54919
